# Alanine, aspartate and glutamate metabolism - Actinomadura graeca
KEGG pathway agra00250
Organism: Actinomadura graeca (Prokaryotes > Bacteria > Actinomycetota > Actinomadura)
Genes are placed on KEGG's reference pathway by orthology. The organism may not use every step.
Only part of this genome's gene assignments is listed here.
Class: Metabolism > Amino acid metabolism

## GABA (gamma-Aminobutyrate) shunt (module M00027, partly present)
1) L-Glutamate => 4-Aminobutanoate. L-Glutamate <=> 4-Aminobutanoate + CO2 (R00261, EC 4.1.1.15). Catalysed by glutamate decarboxylase: AGRA3207_004516.
2) 4-Aminobutanoate <=> Succinate semialdehyde. 4-Aminobutanoate + 2-Oxoglutarate <=> Succinate semialdehyde + L-Glutamate (R01648, EC 2.6.1.19). Catalysed by 4-aminobutyrate aminotransferase: AGRA3207_001156; 4-aminobutyrate aminotransferase / (S)-3-amino-2-methylpropionate transaminase / 5-aminovalerate transaminase: gabT (AGRA3207_001801).
3) Succinate semialdehyde => Succinate. Reaction R00713 or R00714.

## Further reactions
  L-Glutamate <=> Ammonia + 2-Oxoglutarate. L-Glutamate + NADP+ + H2O <=> 2-Oxoglutarate + Ammonia + NADPH + H+ (R00248, EC 1.4.1.13, 1.4.1.4). Catalysed by glutamate dehydrogenase (NADP+): gdhA (AGRA3207_004482); glutamate synthase (NADPH) large chain: gltB (AGRA3207_006946).
  L-Glutamine + 2-Oxoglutarate => L-Glutamate. 2 L-Glutamate + NADP+ <=> L-Glutamine + 2-Oxoglutarate + NADPH + H+ (R00114, EC 1.4.1.13). Catalysed by glutamate synthase (NADPH) large chain: gltB.
  L-Glutamate => L-Glutamine. ATP + L-Glutamate + Ammonia <=> ADP + Orthophosphate + L-Glutamine (R00253, EC 6.3.1.2). Catalysed by glutamine synthetase: AGRA3207_001043, AGRA3207_001494, AGRA3207_001805, AGRA3207_003662, AGRA3207_006675, glnA (AGRA3207_006691).
  L-Glutamine => Ammonia + L-Glutamate. L-Glutamine + H2O <=> L-Glutamate + Ammonia (R00256, EC 3.5.1.2, 6.3.5.5). Catalysed by carbamoyl-phosphate synthase large subunit: carB (AGRA3207_003472), carB (AGRA3207_006804); carbamoyl-phosphate synthase small subunit: carA (AGRA3207_003471), carA (AGRA3207_006803); phosphoribosylformylglycinamidine synthase subunit PurQ / glutaminase: purQ (AGRA3207_003788).
  L-Glutamine => Carbamoyl phosphate. 2 ATP + L-Glutamine + HCO3- + H2O <=> 2 ADP + Orthophosphate + L-Glutamate + Carbamoyl phosphate (R00575, EC 6.3.5.5). Catalysed by carbamoyl-phosphate synthase large subunit: carB; carbamoyl-phosphate synthase small subunit: carA.
  (S)-1-Pyrroline-5-carboxylate <=> L-Glutamate. (S)-1-Pyrroline-5-carboxylate + NAD+ + 2 H2O <=> L-Glutamate + NADH + H+ (R00707, EC 1.2.1.88). Catalysed by 1-pyrroline-5-carboxylate dehydrogenase: pruA (AGRA3207_002899), pruA (AGRA3207_005980).
  (S)-1-Pyrroline-5-carboxylate <=> L-Glutamate. (S)-1-Pyrroline-5-carboxylate + NADP+ + 2 H2O <=> L-Glutamate + NADPH + H+ (R00708, EC 1.2.1.88). Catalysed by 1-pyrroline-5-carboxylate dehydrogenase: pruA.
  Pyruvate => L-Alanine. L-Alanine + NAD+ + H2O <=> Pyruvate + Ammonia + NADH + H+ (R00396, EC 1.4.1.1). Catalysed by alanine dehydrogenase: ald (AGRA3207_006639).
  L-Aspartate <=> Oxaloacetate. L-Aspartate + 2-Oxoglutarate <=> Oxaloacetate + L-Glutamate (R00355, EC 2.6.1.1). Catalysed by aspartate aminotransferase: AGRA3207_007687.
  L-Aspartate => N-Carbamoyl-L-aspartate. Carbamoyl phosphate + L-Aspartate <=> Orthophosphate + N-Carbamoyl-L-aspartate (R01397, EC 2.1.3.2). Catalysed by aspartate carbamoyltransferase catalytic subunit: AGRA3207_006801.
  N-(L-Arginino)succinate => Fumarate. N-(L-Arginino)succinate <=> Fumarate + L-Arginine (R01086, EC 4.3.2.1). Catalysed by argininosuccinate lyase: argH (AGRA3207_000695).
